Organism: Utricularia gibba
Source: MapMan bin assignment (PLAZA 5.0)

Genes assigned to this bin (5):
unitig_26.g9846, unitig_27.g24897, unitig_748.g8690, unitig_32.g11839, unitig_0.g2005

MapMan bin: Solute transport > carrier-mediated transport > BART superfamily > AEC family > auxin transporter (PILS)
Identifier: 24.2.5.2.2
Parent bin: Solute transport > carrier-mediated transport > BART superfamily > AEC family
